Siroheme biosynthesis in Emergomyces pasteurianus Ep9510

Class: Porphyrin-containing compound metabolism. Proteins placed by automatic annotation (unreviewed entries).

Sub-pathway: precorrin-2 from uroporphyrinogen III
Step 1 of 1: uroporphyrinogen-III C-methyltransferase (EC 2.1.1.107); precorrin-2 dehydrogenase (EC 1.3.1.76). Genes: AJ78_01919 (A0A1J9QCU5)
  uroporphyrinogen III + 2 S-adenosyl-L-methionine = precorrin-2 + 2 S-adenosyl-L-homocysteine + H(+) [RHEA:32459]
  precorrin-2 + NAD(+) = sirohydrochlorin + NADH + 2 H(+) [RHEA:15613]

Sub-pathway: sirohydrochlorin from precorrin-2
Step 1 of 1: precorrin-2 dehydrogenase (EC 1.3.1.76). Genes: AJ78_06383 (A0A1J9PAY6)
  precorrin-2 + NAD(+) = sirohydrochlorin + NADH + 2 H(+) [RHEA:15613]
